Organism: Mycolicibacterium rhodesiae NBB3. Proteins placed by automatic annotation (unreviewed entries).

Sub-pathway: 5-oxo-4,5-dihydro-2-furylacetate from catechol
Step 3 of 3: muconolactone Delta-isomerase (EC 5.3.3.4). Genes: MycrhN_1740 (G8RL90)
  (S)-muconolactone = (4,5-dihydro-5-oxofuran-2-yl)-acetate [RHEA:12348]

Pathway: beta-ketoadipate pathway (aromatic compound metabolism) in Mycolicibacterium rhodesiae NBB3.
